Molybdopterin biosynthesis in Methanosphaerula palustris E1-9c

Genome GCF_000021965.1 (Euryarchaeota); 10 of 12 orthologous groups present.

- ModA, ABC-type molybdate transport system, periplasmic component (COG0725): MPAL_RS01070 (WP_158303599.1, 304 aa), MPAL_RS07855 (WP_012618216.1, 280 aa), MPAL_RS14770 (WP_052292271.1, 632 aa)
- MoaA, GTP 3',8-cyclase MoaA (COG2896; EC 4.1.99.22): MPAL_RS04015 (WP_012617471.1, 291 aa)
  GTP + AH2 + S-adenosyl-L-methionine = (8S)-3',8-cyclo-7,8-dihydroguanosine 5'-triphosphate + 5'-deoxyadenosine + L-methionine + A + H(+)
- MoaC, Molybdenum cofactor biosynthesis enzyme MoaC (COG0315; EC 4.6.1.17): MPAL_RS12620 (WP_012619122.1, 154 aa)
  (8S)-3',8-cyclo-7,8-dihydroguanosine 5'-triphosphate = cyclic pyranopterin phosphate + diphosphate
- MoaE, Molybdopterin synthase catalytic subunit MoaE (COG0314; EC 2.8.1.12): MPAL_RS06610 (WP_012617968.1, 145 aa)
  2 [molybdopterin-synthase sulfur-carrier protein]-C-terminal-Gly-aminoethanethioate + cyclic pyranopterin phosphate + H2O = molybdopterin + 2 [molybdopterin-synthase sulfur-carrier protein]-C-terminal Gly-Gly + 2 H(+)
- MoaD, Molybdopterin synthase sulfur carrier subunit MoaD (COG1977; EC 2.8.1.12): MPAL_RS06605 (WP_012617967.1, 93 aa), MPAL_RS07750 (WP_012618196.1, 91 aa)
  2 [molybdopterin-synthase sulfur-carrier protein]-C-terminal-Gly-aminoethanethioate + cyclic pyranopterin phosphate + H2O = molybdopterin + 2 [molybdopterin-synthase sulfur-carrier protein]-C-terminal Gly-Gly + 2 H(+)
- MobA, Molybdopterin-guanine dinucleotide biosynthesis protein A (COG0746; EC 2.7.7.77): MPAL_RS08430 (WP_012618323.1, 195 aa)
  Mo-molybdopterin + GTP + H(+) = Mo-molybdopterin guanine dinucleotide + diphosphate
- MobB, Molybdopterin-guanine dinucleotide biosynthesis adapter protein (COG1763): MPAL_RS14070 (WP_012616905.1, 232 aa)
- ThiF, Molybdopterin biosynthesis adenylyltransferase (COG0476; EC 2.7.7.80): MPAL_RS05675 (WP_012617803.1, 266 aa), MPAL_RS06600 (WP_012617966.1, 231 aa), MPAL_RS09665 (WP_012618563.1, 356 aa)
  [molybdopterin-synthase sulfur-carrier protein]-C-terminal Gly-Gly + ATP + H(+) = [molybdopterin-synthase sulfur-carrier protein]-C-terminal Gly-Gly-AMP + diphosphate
- MoeA, Molybdopterin Mo-transferase (COG0303; EC 2.10.1.1): MPAL_RS00795 (WP_048144977.1, 628 aa), MPAL_RS00800 (WP_012616867.1, 406 aa), MPAL_RS01050 (WP_012616911.1, 631 aa), MPAL_RS12500 (WP_012619098.1, 395 aa)
  adenylyl-molybdopterin + molybdate = Mo-molybdopterin + AMP + H(+)
- MoaB, Molybdopterin adenylyltransferase MoaB/MogA (COG0521; EC 2.7.7.75): MPAL_RS13970 (WP_012619370.1, 162 aa)
  molybdopterin + ATP + H(+) = adenylyl-molybdopterin + diphosphate
Not found in this genome: ModB (COG4149), ModC (COG4148)
